Pentose phosphate pathway in Sulfuriferula nivalis

Class: Carbohydrate degradation. Proteins placed by automatic annotation (unreviewed entries).

Sub-pathway: D-ribose 5-phosphate from D-ribulose 5-phosphate (non-oxidative stage)
Step 1 of 1: ribose-5-phosphate isomerase (EC 5.3.1.6). Genes: rpiA (SFSGTM_27460, A0A809S4R4)
  aldehydo-D-ribose 5-phosphate = D-ribulose 5-phosphate [RHEA:14657]

Sub-pathway: D-glyceraldehyde 3-phosphate and beta-D-fructose 6-phosphate from D-ribose 5-phosphate and D-xylulose 5-phosphate (non-oxidative stage)
Step 2 of 3: transaldolase (EC 2.2.1.2). Genes: tal (SFSGTM_15890, A0A809RPW4), tal (SFSGTM_15310, A0A809S8W3)
  D-sedoheptulose 7-phosphate + D-glyceraldehyde 3-phosphate = D-erythrose 4-phosphate + beta-D-fructose 6-phosphate [RHEA:17053]

Sub-pathway: D-ribulose 5-phosphate from D-glucose 6-phosphate (oxidative stage)
Step 1 of 3: glucose-6-phosphate dehydrogenase (NADP(+)) (EC 1.1.1.49); glucose-6-phosphate dehydrogenase [NAD(P)(+)] (EC 1.1.1.363). Genes: zwf_1 (SFSGTM_23830, A0A809RJK7), zwf_2 (SFSGTM_30390, A0A809RTV4)
  D-glucose 6-phosphate + NADP(+) = 6-phospho-D-glucono-1,5-lactone + NADPH + H(+) [RHEA:15841]
Step 2 of 3: 6-phosphogluconolactonase (EC 3.1.1.31). Genes: nagB (SFSGTM_09330, A0A809RF49)
  6-phospho-D-glucono-1,5-lactone + H2O = 6-phospho-D-gluconate + H(+) [RHEA:12556]

Not placed at a step:
Other members. Genes: gndA (SFSGTM_23840, A0A809RJA5)
